Cell cycle organisation > DNA replication > endoreduplication > somatic DNA topoisomerase VI complex
Prasinoderma coloniale, MapMan bin assignment (PLAZA 5.0)

Identifier: 13.2.6.1
Parent bin: Cell cycle organisation > DNA replication > endoreduplication
Child terms with annotated genes: Cell cycle organisation > DNA replication > endoreduplication > somatic DNA topoisomerase VI complex > subunit TOP6A (1); Cell cycle organisation > DNA replication > endoreduplication > somatic DNA topoisomerase VI complex > subunit TOP6B (1)

Cell cycle organisation > DNA replication > endoreduplication > somatic DNA topoisomerase VI complex > subunit TOP6A (1):
PRCOL_00005653

Cell cycle organisation > DNA replication > endoreduplication > somatic DNA topoisomerase VI complex > subunit TOP6B (1):
PRCOL_00005940
